1,4-dihydroxy-2-naphthoate biosynthesis in Cellulosimicrobium funkei

Class: Quinol/quinone metabolism. Proteins placed by automatic annotation (unreviewed entries).

Sub-pathway: 1,4-dihydroxy-2-naphthoate from chorismate
Step 2 of 7: 2-succinyl-5-enolpyruvyl-6-hydroxy-3-cyclohexene-1-carboxylic-acid synthase (EC 2.2.1.9). Genes: menD (SAMN05518682_0083, A0A1N6N3K7)
  isochorismate + 2-oxoglutarate + H(+) = 5-enolpyruvoyl-6-hydroxy-2-succinyl-cyclohex-3-ene-1-carboxylate + CO2 [RHEA:25593]
Step 4 of 7: o-succinylbenzoate synthase (EC 4.2.1.113). Genes: menC (SAMN05518682_0084, A0A1N6N3K3)
  (1R,6R)-6-hydroxy-2-succinyl-cyclohexa-2,4-diene-1-carboxylate = 2-succinylbenzoate + H2O [RHEA:10196]
Step 6 of 7: 1,4-dihydroxy-2-naphthoyl-CoA synthase (EC 4.1.3.36). Genes: menB (SAMN05518682_0089, A0A1N6N3M1)
  2-succinylbenzoyl-CoA + H(+) = 1,4-dihydroxy-2-naphthoyl-CoA + H2O [RHEA:26562]
